Organism: Rickettsia akari str. Hartford. Proteins placed by automatic annotation (unreviewed entries).

Sub-pathway: L-homoserine from L-aspartate
Step 1 of 3: aspartate kinase (EC 2.7.2.4). Genes: A1C_05685 (A8GPP7)
  L-aspartate + ATP = 4-phospho-L-aspartate + ADP [RHEA:23776]
Step 2 of 3: aspartate-semialdehyde dehydrogenase (EC 1.2.1.11). Genes: asd (A1C_02350, A8GMZ6)
  L-aspartate 4-semialdehyde + phosphate + NADP(+) = 4-phospho-L-aspartate + NADPH + H(+) [RHEA:24284]

Pathway: L-methionine biosynthesis via de novo pathway (amino-acid biosynthesis) in Rickettsia akari str. Hartford.
